N-acetylneuraminate degradation in Paenibacillus bovis

Class: Amino-sugar metabolism. Proteins placed by automatic annotation (unreviewed entries).

Sub-pathway: D-fructose 6-phosphate from N-acetylneuraminate
Step 3 of 5: N-acylglucosamine-6-phosphate 2-epimerase (EC 5.1.3.9). Genes: nanE (AR543_05835, A0A172ZDH0)
  an N-acyl-D-glucosamine 6-phosphate = an N-acyl-D-mannosamine 6-phosphate [RHEA:23932]
Step 5 of 5: glucosamine-6-phosphate deaminase (EC 3.5.99.6). Genes: nagB (AR543_20285, A0A172ZKF1)
  alpha-D-glucosamine 6-phosphate + H2O = beta-D-fructose 6-phosphate + NH4(+) [RHEA:12172]
